Organism: Cognatiluteimonas weifangensis. Proteins placed by automatic annotation (unreviewed entries).

Other members. Genes: D0Y53_10675 (A0A372DIM7)

Pathway: prephenate biosynthesis (metabolic intermediate biosynthesis) in Cognatiluteimonas weifangensis.
